Target: Kat7
Organism: Mus musculus (translated from human by orthology)
Evidence: text mining, prediction, high-throughput screens or automatic expansion of pathway diagrams; not curated as such by hand
Identifier: Q5SVQ0
Protein name: Histone acetyltransferase KAT7

Text-mined or predicted regulation:
1. Pkd1 (Polycystin-1) acts on Kat7 [REACH; PMID 33014433]
2. Ar (Androgen receptor) regulates transcription of Kat7 [HTRIdb, RegNetwork, TRED, DoRothEA confidence D; PMID 20610535]
3. E2f4 (Transcription factor E2F4) regulates transcription of Kat7 [HTRIdb, PAZAR, DoRothEA confidence D; PMID 17531812]
4. Transcription factors without a cited paper, each regulates transcription of Kat7: Cebpz, Irf3, Nfya, Srebf1 [ReMap, DoRothEA confidence D]; Creb1 [RegNetwork, TRED, DoRothEA confidence D]; Esr1, Ets1, Gata3, Hnf4a [PAZAR, DoRothEA confidence D]; Nr3c1, Yy1 [ENCODE-proximal]
5. Phosphorylation at Ser50 by Atr [REACH, Sparser; PMID 28719581, 30150556]; Atm [REACH, Sparser; PMID 28719581, 30150556]
6. Phosphorylation at Ser52 by Atr [REACH, Sparser; PMID 28719581, 30150556]; Atm [REACH, Sparser; PMID 28719581, 30150556]
7. Phosphorylation at Ser53 by Atr [REACH, Sparser; PMID 28719581, 30150556]; Atm [REACH, Sparser; PMID 28719581, 30150556]
8. Phosphorylation at Ser55 by Atr [REACH, Sparser; PMID 28719581, 30150556]; Atm [REACH, Sparser; PMID 28719581, 30150556]
9. Phosphorylation at Ser57 by Cdk1 [REACH; PMID 33014433]
10. Phosphorylation at Ser59 by Cdk1 [REACH; PMID 33014433]
11. Phosphorylation at Thr97 by Pkd1 [REACH; PMID 33014433]
12. Phosphorylation at Thr99 by Pkd1 [REACH; PMID 33014433]
13. Phosphorylation at Thr331 by Pkd1 [REACH; PMID 33014433]